Hopanoid biosynthesis in Acidithiobacillus marinus

Class: Secondary metabolite biosynthesis. Proteins placed by automatic annotation (unreviewed entries).

Other members. Genes: B1757_03565 (A0A2I1DNX6)
